Protein translocation > chloroplast > thylakoid membrane Sec1 translocation system
Chondrus crispus, MapMan bin assignment (Mercator4 X4, Ensembl Plants 39)

Identifier: 23.1.5
Parent bin: Protein translocation > chloroplast
Child terms with annotated genes: Protein translocation > chloroplast > thylakoid membrane Sec1 translocation system > SecA1 component (1); Protein translocation > chloroplast > thylakoid membrane Sec1 translocation system > SecY1 component (1)

Protein translocation > chloroplast > thylakoid membrane Sec1 translocation system > SecA1 component (1):
secA

Protein translocation > chloroplast > thylakoid membrane Sec1 translocation system > SecY1 component (1):
- secY (preprotein translocase subunit SecY)
